# Biosynthesis of various plant secondary metabolites - Acinetobacter lanii
KEGG pathway alj00999
Organism: Acinetobacter lanii (Prokaryotes > Bacteria > other Gammaproteobacteria > Acinetobacter)
Projected from a reference pathway through KEGG orthologs, so not all of it need apply to this organism.
Class: Metabolism > Biosynthesis of other secondary metabolites

## Reactions
  L-Methionine => S-Adenosyl-L-methionine. Orthophosphate + Diphosphate + S-Adenosyl-L-methionine <=> ATP + L-Methionine + H2O (R00177, EC 2.5.1.6). Catalysed by S-adenosylmethionine synthetase: G8D99_06630.
  3-Dehydroshikimate => 3,5-Dehydroshikimate. 3-Dehydroshikimate + NADP+ <=> 3,5-Dehydroshikimate + NADPH + H+ (R12885, EC 1.1.1.25). Catalysed by shikimate dehydrogenase: aroE (G8D99_01720).
